Cellular respiration > tricarboxylic acid cycle > mitochondrial NAD-dependent malic enzyme
Gossypium hirsutum, MapMan bin assignment (PLAZA 5.0)

Identifier: 2.3.9
Parent bin: Cellular respiration > tricarboxylic acid cycle

Genes assigned to this bin (6):
Gohir.A05G334100 Gohir.A07G143500 Gohir.A11G082400 Gohir.D04G072100 Gohir.D07G149300 Gohir.D11G091100
